Organism: Zoysia japonica ssp. nagirizaki
Source: MapMan bin assignment (PLAZA 5.0)

Genes assigned to this bin (1):
- Zjn_sc00050.1.g02250.1.sm.mkhc

MapMan bin: Protein biosynthesis > mRNA quality control > NGD No-Go Decay > Ribosome-associated Quality Control (RQC) complex > component RQC1
Identifier: 17.3.3.2.2
Parent bin: Protein biosynthesis > mRNA quality control > NGD No-Go Decay > Ribosome-associated Quality Control (RQC) complex
